Organism: Candidatus Protochlamydia naegleriophila. Proteins placed by automatic annotation (unreviewed entries).

Other members. Genes: PNK_0728 (A0A0U5JCG5)

Pathway: prephenate biosynthesis (metabolic intermediate biosynthesis) in Candidatus Protochlamydia naegleriophila.
